One subsystem of AGORA2 Bacteroides salyersiae CL02T12C01, a genome-scale metabolic model of Bacteroides salyersiae CL02T12C01, version 2.01: 7 reactions and 83 genes.

reaction | equation | compartment | EC | gene rule | PMID
alpha-L-fucoside fucohydrolase | alpha-L-Fucoside + H2O <=> L-fucose + alcohol | cytosol | - | HMPREF1071_RS02185 or HMPREF1071_RS08725 or HMPREF1071_RS00290 or RB604_RS11065 [WP_007478267.1] or WP_044094055.1 or HMPREF1071_RS00275 | -
Acylneuraminyl hydrolase | N-acetylneuraminate + GT1b <=> GQ1 + H2O | cytosol | - | HMPREF1071_RS07050 or HMPREF1071_RS06965 or HMPREF1071_RS01465 or HMPREF1071_RS22420 or HMPREF1071_RS06970 or WP_005934227.1 or HMPREF1071_RS02760 or WP_007481409.1 or WP_044093837.1 or HMPREF1071_RS09920 or HMPREF1071_RS02145 or WP_007478546.1 or HMPREF1071_RS17735 or HMPREF1071_RS08130 or WP_007478464.1 or HMPREF1071_RS02160 or HMPREF1071_RS07610 or HMPREF1071_RS22350 or HMPREF1071_RS07355 or HMPREF1071_RS16620 or HMPREF1071_RS07345 or WP_007479917.1 or WP_007479376.1 | -
Acylneuraminyl hydrolase | N-acetylneuraminate + D-galactosyl-N-acylsphingosine + H+ <=> N-Acetylneuraminyl-Galactosylceramide + H2O | cytosol | - | HMPREF1071_RS06965 or HMPREF1071_RS07050 or HMPREF1071_RS22420 or HMPREF1071_RS01465 or HMPREF1071_RS06970 or HMPREF1071_RS02760 or WP_005934227.1 or WP_007481409.1 or HMPREF1071_RS09920 or WP_044093837.1 or HMPREF1071_RS17735 or WP_007478546.1 or HMPREF1071_RS02145 or HMPREF1071_RS08130 or HMPREF1071_RS02160 or WP_007478464.1 or HMPREF1071_RS07610 or HMPREF1071_RS22350 or HMPREF1071_RS16620 or HMPREF1071_RS07355 or WP_007479376.1 or WP_007479917.1 or HMPREF1071_RS07345 | -
beta-D-mannoside mannohydrolase | beta-D-Mannoside + H2O <=> D-Mannose + ROH | cytosol | - | HMPREF1071_RS09855 or HMPREF1071_RS08445 or WP_007479901.1 or HMPREF1071_RS21955 or WP_007479615.1 | -
D-Glucoside glucohydrolase | D-Glucoside + H2O <=> D-glucose + ROH | cytosol | 3.2.1.20, 3.2.1.22 | HMPREF1071_RS21955 or WP_007479901.1 or HMPREF1071_RS08445 or HMPREF1071_RS09855 or WP_007479615.1 | -
D-Galactosyl-N-acetyl-D-galactosaminyl-(N-acetylneuraminyl)-D- galactosyl-D-glucosylceramide galactohydrolase | ganglioside GM1 + H2O <=> N-Acetyl-D-galactosaminyl-1,4-beta-N-acetylneuraminyl-2,3-alpha-D- galactosyl-1,4-beta-D-glucosylceramide + D-Galactose | cytosol | - | HMPREF1071_RS10375 or RB604_RS19120 [WP_007481641.1] or HMPREF1071_RS22410 or HMPREF1071_RS02440 or HMPREF1071_RS09995 or WP_007479761.1 or HMPREF1071_RS10325 or HMPREF1071_RS11320 or HMPREF1071_RS00185 or HMPREF1071_RS06880 or HMPREF1071_RS03795 or RB604_RS03130 [WP_007479768.1] or WP_007479941.1 or WP_007478269.1 or HMPREF1071_RS09115 or HMPREF1071_RS08615 or HMPREF1071_RS10320 or HMPREF1071_RS06860 or HMPREF1071_RS00295 or HMPREF1071_RS08265 or HMPREF1071_RS06815 or HMPREF1071_RS06270 or HMPREF1071_RS22360 or HMPREF1071_RS09210 or WP_007478774.1 or WP_007478698.1 or HMPREF1071_RS10315 or WP_007478930.1 or HMPREF1071_RS06855 or HMPREF1071_RS16800 or HMPREF1071_RS04645 or RB604_RS08375 [WP_007478697.1] or HMPREF1071_RS06865 or HMPREF1071_RS14385 or WP_007481621.1 or HMPREF1071_RS03035 or HMPREF1071_RS03055 or HMPREF1071_RS09155 or HMPREF1071_RS03065 or RB604_RS02380 [WP_007480015.1] or WP_044094012.1 or WP_007479580.1 or HMPREF1071_RS03060 or HMPREF1071_RS00255 or WP_007478577.1 or HMPREF1071_RS17580 or HMPREF1071_RS17530 | -
UDP-alpha-D-galactose:D-galactosyl-(1->4)-beta-D-glucosyl-R 3-beta-galactosyltransferase | D-Galactosyl-1,4-beta-D-glucosyl-R + UDP-D-galactose(2-) <=> D-Galactosyl-1,3-beta-D-galactosyl-1,4-beta-D-glucosyl-R + H+ + UDP | cytosol | - | lpxB [WP_007478732.1] or HMPREF1071_RS03395 | -

Genes: HMPREF1071_RS02185, HMPREF1071_RS08725, HMPREF1071_RS00290, RB604_RS11065, WP_044094055.1, HMPREF1071_RS00275, HMPREF1071_RS07050, HMPREF1071_RS06965, HMPREF1071_RS01465, HMPREF1071_RS22420, HMPREF1071_RS06970, WP_005934227.1, HMPREF1071_RS02760, WP_007481409.1, WP_044093837.1, HMPREF1071_RS09920, HMPREF1071_RS02145, WP_007478546.1, HMPREF1071_RS17735, HMPREF1071_RS08130, WP_007478464.1, HMPREF1071_RS02160, HMPREF1071_RS07610, HMPREF1071_RS22350, HMPREF1071_RS07355, HMPREF1071_RS16620, HMPREF1071_RS07345, WP_007479917.1, WP_007479376.1, HMPREF1071_RS09855, HMPREF1071_RS08445, WP_007479901.1, HMPREF1071_RS21955, WP_007479615.1, HMPREF1071_RS10375, RB604_RS19120, HMPREF1071_RS22410, HMPREF1071_RS02440, HMPREF1071_RS09995, WP_007479761.1, HMPREF1071_RS10325, HMPREF1071_RS11320, HMPREF1071_RS00185, HMPREF1071_RS06880, HMPREF1071_RS03795, RB604_RS03130, WP_007479941.1, WP_007478269.1, HMPREF1071_RS09115, HMPREF1071_RS08615, HMPREF1071_RS10320, HMPREF1071_RS06860, HMPREF1071_RS00295, HMPREF1071_RS08265, HMPREF1071_RS06815, HMPREF1071_RS06270, HMPREF1071_RS22360, HMPREF1071_RS09210, WP_007478774.1, WP_007478698.1, HMPREF1071_RS10315, WP_007478930.1, HMPREF1071_RS06855, HMPREF1071_RS16800, HMPREF1071_RS04645, RB604_RS08375, HMPREF1071_RS06865, HMPREF1071_RS14385, WP_007481621.1, HMPREF1071_RS03035, HMPREF1071_RS03055, HMPREF1071_RS09155, HMPREF1071_RS03065, RB604_RS02380, WP_044094012.1, WP_007479580.1, HMPREF1071_RS03060, HMPREF1071_RS00255, WP_007478577.1, HMPREF1071_RS17580, HMPREF1071_RS17530, lpxB, HMPREF1071_RS03395

Subsystem: N-glycan degradation